# Protein translocation > chloroplast > outer envelope TOC translocation system > receptor GTPase (Toc90/120/132/159)

Organism: Quercus lobata
Source: MapMan bin assignment (PLAZA 5.0)

Genes assigned to this bin (5):
QL06p008959, LOC115967978, LOC115972375, TOC90, LOC115968015

Identifier: 23.1.2.2
Parent bin: Protein translocation > chloroplast > outer envelope TOC translocation system
